A KEGG organism pathway
Organism: Alcaligenes aquatilis (Prokaryotes > Bacteria > Betaproteobacteria > Alcaligenes)
Projected from a reference pathway through KEGG orthologs, so not all of it need apply to this organism.
Only part of this genome's gene assignments is listed here.

## Reactions
L-Selenocysteine => L-Alanine + Hydrogen selenide. L-Selenocysteine + Reduced acceptor <=> Hydrogen selenide + L-Alanine + Acceptor (R03599, EC 4.4.1.16). Catalysed by cysteine desulfurase / selenocysteine lyase: D3M96_10015.
Hydrogen selenide => Selenophosphoric acid. ATP + Hydrogen selenide + H2O <=> AMP + Selenophosphoric acid + Orthophosphate (R03595, EC 2.7.9.3). Catalysed by selenide, water dikinase: selD (D3M96_18115).
L-Seryl-tRNA(Sec) + Selenophosphoric acid => L-Selenocysteinyl-tRNA(Sec). L-Seryl-tRNA(Sec) + Selenophosphoric acid <=> L-Selenocysteinyl-tRNA(Sec) + Orthophosphate (R08219, EC 2.9.1.1). Catalysed by L-seryl-tRNA(Ser) seleniumtransferase: D3M96_18070.
Selenate => Adenylyl selenate. ATP + Selenate <=> Diphosphate + Adenylyl selenate (R04929, EC 2.7.7.4). Catalysed by sulfate adenylyltransferase subunit 1: D3M96_15680; sulfate adenylyltransferase subunit 2: cysD (D3M96_15675); sulfate adenylyltransferase: D3M96_13015.
L-Selenocystathionine => Selenohomocysteine. L-Selenocystathionine + H2O <=> Selenohomocysteine + Ammonia + Pyruvate (R04941, EC 4.4.1.13). Catalysed by cysteine-S-conjugate beta-lyase: metC (D3M96_00595), metC (D3M96_08485).
Selenohomocysteine => L-Selenomethionine. Selenohomocysteine + 5-Methyltetrahydropteroyltri-L-glutamate <=> L-Selenomethionine + Tetrahydropteroyltri-L-glutamate (R09365, EC 2.1.1.13, 2.1.1.14). Catalysed by 5-methyltetrahydrofolate--homocysteine methyltransferase: D3M96_17270; 5-methyltetrahydropteroyltriglutamate--homocysteine methyltransferase: D3M96_09160, D3M96_09170, D3M96_11815.
Selenite => Hydrogen selenide. Hydrogen selenide + 3 NADP+ + 3 H2O <=> Selenite + 3 NADPH + 5 H+ (R03596, EC 1.8.1.9). Catalysed by thioredoxin reductase (NADPH): trxB (D3M96_14510).
Methylselenic acid => Methaneselenol. 2 NADPH + 2 H+ + Methylselenic acid <=> 2 NADP+ + 2 H2O + Methaneselenol (R09372, EC 1.8.1.9). Catalysed by thioredoxin reductase (NADPH): trxB.

Name of this pathway: Selenocompound metabolism - Alcaligenes aquatilis
KEGG pathway aaqu00450
Class: Metabolism > Metabolism of other amino acids
